Carbohydrates and related molecules in Methylibium petroleiphilum PM1
Subsystem of EMBL GEMs Methylibium petroleiphilum PM1, a genome-scale metabolic model of Methylibium petroleiphilum PM1. It holds 5 reactions and 3 genes.
The model file names no subsystems; reactions are grouped by the subsystem or pathway that their identifiers have in BiGG, VMH, KEGG or MetaCyc, so a group may be only a fragment of its pathway.

1. Aldehyde dehydrogenase  aminoacetaldehyde  NAD (ALDD31_1)
   H2O + NAD+ + Aminoacetaldehyde → Glycine + H+ + NADH  (cytosol)

2. FORAMD, EC 3.5.1.49
   H2O + Formamide → Formate + Ammonium  (cytosol)
   Genes: WP_011828372.1

3. Glucarate dehydratase (GLCRD_1), EC 4.2.1.40
   D-Glucarate → H2O + 5 Dehydro 4 deoxy D glucarate  (cytosol)
   Genes: WP_011828570.1

4. 5 dehydro 4 deoxyglucarate aldolase (GLCRAL_1), EC 4.1.2.20
   5 Dehydro 4 deoxy D glucarate → Pyruvate + 2 Hydroxy 3 oxopropanoate  (cytosol)

5. 2 hydroxy 3 oxopropionate reductase  NAD (HOXPRx), EC 1.1.1, 1.1.1.60
   (R)-Glycerate + NAD+ ⇌ H+ + NADH + 2 Hydroxy 3 oxopropanoate  (cytosol)
   Genes: WP_011831336.1